Pathway: Basal transcription factors - Leopardus geoffroyi (Geoffroy's cat)
KEGG pathway lgf03022
Organism: Leopardus geoffroyi (Geoffroy's cat) (Eukaryotes > Animals > Mammals > Carnivora)
Derived from the reference map by orthology, which does not show that the pathway is active here.
Class: Genetic Information Processing > Transcription

[Genes]
  CDK7 (123580850): cyclin-dependent kinase 7 [K02202; EC 2.7.11.22, 2.7.11.23]
  TBPL2 (123583880): transcription initiation factor TFIID TATA-box-binding protein [K03120]
  TBPL1 (123609037): transcription initiation factor TFIID TATA-box-binding protein [K03120]
  TBP (123609335): transcription initiation factor TFIID TATA-box-binding protein [K03120]
  GTF2I (123588832): transcription initiation factor TFII-I [K03121]
  GTF2A2 (123582931): transcription initiation factor TFIIA small subunit [K03123]
  GTF2B (123598189): transcription initiation factor TFIIB [K03124]
  TAF1 (123595096): transcription initiation factor TFIID subunit 1 [K03125; EC 2.3.1.48, 2.7.11.1]
  TAF12 (123597478): transcription initiation factor TFIID subunit 12 [K03126]
  TAF13 (123598376): transcription initiation factor TFIID subunit 13 [K03127]
  TAF2 (123585539): transcription initiation factor TFIID subunit 2 [K03128]
  TAF4 (123579890): transcription initiation factor TFIID subunit 4 [K03129]
  TAF4B (123587407): transcription initiation factor TFIID subunit 4 [K03129]
  TAF5L (123576504): transcription initiation factor TFIID subunit 5 [K03130]
  TAF5 (123577026): transcription initiation factor TFIID subunit 5 [K03130]
  TAF6 (123589013): transcription initiation factor TFIID subunit 6 [K03131]
  123601841: transcription initiation factor TFIID subunit 6 [K03131]
  TAF7L (123594174): transcription initiation factor TFIID subunit 7 [K03132]
  TAF7 (123605213): transcription initiation factor TFIID subunit 7 [K03132]
  TAF10 (123601303): transcription initiation factor TFIID subunit 10 [K03134]
  TAF11 (123608280): transcription initiation factor TFIID subunit 11 [K03135]
  GTF2E1 (123610937): transcription initiation factor TFIIE subunit alpha [K03136]
  GTF2E2 (123586684): transcription initiation factor TFIIE subunit beta [K03137]
  GTF2F1 (123605186): transcription initiation factor TFIIF subunit alpha [K03138]
  GTF2F2 (123597708): transcription initiation factor TFIIF subunit beta [K03139; EC 5.6.2.-]
  GTF2H1 (123601453): transcription initiation factor TFIIH subunit 1 [K03141]
  123580918: transcription initiation factor TFIIH subunit 2 [K03142]
  GTF2H3 (123588129): transcription initiation factor TFIIH subunit 3 [K03143]
  GTF2H4 (123609577): transcription initiation factor TFIIH subunit 4 [K03144]
  CCNH (123608009): cyclin H [K06634]
  MNAT1 (123583734): CDK-activating kinase assembly factor MAT1 [K10842]
  ERCC3 (123598766): DNA excision repair protein ERCC-3 [K10843; EC 5.6.2.4]
  ERCC2 (123578772): DNA excision repair protein ERCC-2 [K10844; EC 5.6.2.3]
  GTF2H5 (123609229): TFIIH basal transcription factor complex TTD-A subunit [K10845]
  TAF9 (123580887): transcription initiation factor TFIID subunit 9 [K14535]
  TAF8 (123608365): transcription initiation factor TFIID subunit 8 [K14649]
  TAF3 (123590558): transcription initiation factor TFIID subunit 3 [K14650]
  TAF15 (123604447): transcription initiation factor TFIID subunit 15 [K14651]
